Organism: Lactococcus lactis 1064-C11
Source: Lactococcus_lactis_1064_C11_PGDB PathoLogic 1.0 (computationally predicted pathway/genome database)

Reactions in order:
1. L-aspartate + 2-oxoglutarate <=> oxaloacetate + L-glutamate (EC 2.6.1.1)
   enzyme: Aspartate aminotransferase, encoded by PPHIGDPK_00124

Genes (1): PPHIGDPK_00124

Pathway name: L-aspartate degradation I

Identifier: ASPARTATE-DEG1-PWY
Pathway class: L-aspartate Degradation
Evidence: computational
